LPS core biosynthesis in Flavobacterium humi

Class: Bacterial outer membrane biogenesis. Proteins placed by automatic annotation (unreviewed entries).

Member: lipid IVA 3-deoxy-D-manno-octulosonic acid transferase (EC 2.4.99.12). Genes: E4635_11095 (A0A4Z0L6U1)
  lipid IVA (E. coli) + CMP-3-deoxy-beta-D-manno-octulosonate = alpha-Kdo-(2->6)-lipid IVA (E. coli) + CMP + H(+) [RHEA:28066]
